biosynthesis of Lewis epitopes (H. pylori) in Undaria pinnatifida
Subsystem of phaeogem Undaria pinnatifida, a genome-scale metabolic model of Undaria pinnatifida. It holds 4 reactions and 8 genes.

1. GalT
   UDP-α-D-galactose + an N-acetyl-β-D-glucosaminyl-R -> a type 2 histo-blood group antigen precursor disaccharide + H+ + UDP  (cytosol)
   Genes: (UNPIN0269CG0140 and UNPIN0417CG0020) or (UNPIN0867CG0060)

2. (Lea)-dependent (alpha-3/4)-fucosyltransferase
   GDP-β-L-fucose + a type 1 histo-blood group antigen precursor disaccharide -> a Lewis a epitope + GDP + H+  (cytosol)
   Genes: UNPIN1534CG0020

3. RXN-18264
   GDP-β-L-fucose + a Lewis a epitope -> a Lewis b epitope + GDP + H+  (cytosol)
   Genes: (UNPIN2148CG0010 and UNPIN2148CG0020 and UNPIN0835CG0010) or (UNPIN2148CG0020) or (UNPIN0125CG0190) or (UNPIN2148CG0010 and UNPIN0835CG0010)

4. RXN-18234
   GDP-β-L-fucose + a type 1 histo-blood group antigen precursor disaccharide -> an H type 1 histo-blood group antigen + GDP + H+  (cytosol)
   Genes: (UNPIN2148CG0010 and UNPIN2148CG0020 and UNPIN0835CG0010) or (UNPIN2148CG0020) or (UNPIN0125CG0190) or (UNPIN2148CG0010 and UNPIN0835CG0010)

Genes: UNPIN0269CG0140, UNPIN0417CG0020, UNPIN0867CG0060, UNPIN1534CG0020, UNPIN2148CG0010, UNPIN2148CG0020, UNPIN0835CG0010, UNPIN0125CG0190